Glycogen biosynthesis in Gordonia jinghuaiqii

Class: Glycan biosynthesis. Proteins placed by automatic annotation (unreviewed entries).

Member: glucose-1-phosphate adenylyltransferase (EC 2.7.7.27). Genes: glgC (H1R19_16025, A0A7D7RNC9)
  alpha-D-glucose 1-phosphate + ATP + H(+) = ADP-alpha-D-glucose + diphosphate [RHEA:12120]
Other members. Genes: glgB (H1R19_09425, A0A7D7R567)
